A KEGG organism pathway
Organism: Pectobacterium aroidearum (Prokaryotes > Bacteria > Enterobacteria > Pectobacterium)
The steps and any description are KEGG's general ones. This genome's genes are matched to them by orthology.

Genes:
- I2D83_14970: aspartate/glutamate racemase family protein [K01779; EC 5.1.1.13]
- I2D83_15110: aspartate/glutamate racemase family protein [K01779; EC 5.1.1.13]

Name of this pathway: Nonribosomal peptide structures - Pectobacterium aroidearum
KEGG pathway pari01054
Class: Metabolism > Metabolism of terpenoids and polyketides
